# Sulfur relay system - Cupriavidus cauae
KEGG pathway ccax04122
Organism: Cupriavidus cauae (Prokaryotes > Bacteria > Betaproteobacteria > Cupriavidus)
Projected from a reference pathway through KEGG orthologs, so not all of it need apply to this organism.
Class: Genetic Information Processing > Folding, sorting and degradation

## Interactions and regulation (reference wiring, genes placed by orthology)
Key: -> activation, -| inhibition, => induced expression, =| repressed expression, --- binding, -+- dissociation, ..> indirect effect, -/- lost interaction, ... state change.
KZ686_09075 [iscS] -> KZ686_14600 [TST]
KZ686_09075 [iscS] -> KZ686_14675 [tusA]
moaD/KZ686_03410 [moaD] --- moeB
moaD/KZ686_03410 [moaD] -> moaE
KZ686_09075 [iscS] -> moeB

## Genes
KZ686_09075: IscS subfamily cysteine desulfurase [K04487; EC 2.8.1.7]
KZ686_14600: sulfurtransferase [K01011; EC 2.8.1.1, 2.8.1.2]
KZ686_14675: sulfurtransferase TusA family protein [K04085; EC 2.8.1.-]
mnmA (KZ686_00850): tRNA 2-thiouridine(34) synthase MnmA [K00566; EC 2.8.1.13]
moaE (KZ686_12660): molybdopterin synthase catalytic subunit MoaE [K03635; EC 2.8.1.12]
moaA (KZ686_14085): GTP 3',8-cyclase MoaA [K03639; EC 4.1.99.22]
moaD (KZ686_12665): molybdopterin converting factor subunit 1 [K03636]
KZ686_03410: MoaD/ThiS family protein [K03636]
moeB (KZ686_05455): molybdopterin-synthase adenylyltransferase MoeB [K21029; EC 2.7.7.80]
moaC (KZ686_15395): cyclic pyranopterin monophosphate synthase MoaC [K03637; EC 4.6.1.17]
mog (KZ686_14430): molybdopterin adenylyltransferase [K03831; EC 2.7.7.75]
thiS (KZ686_04705): sulfur carrier protein ThiS [K03154]
